(R)-pantothenate biosynthesis in Candidatus Pelagibacter giovannonii

Class: Cofactor biosynthesis. Proteins placed by automatic annotation (unreviewed entries).

Sub-pathway: (R)-pantoate from 3-methyl-2-oxobutanoate
Step 1 of 2: 3-methyl-2-oxobutanoate hydroxymethyltransferase (EC 2.1.2.11). Genes: panB (E5R92_02805, A0A6H1Q393)
  (6R)-5,10-methylene-5,6,7,8-tetrahydrofolate + 3-methyl-2-oxobutanoate + H2O = 2-dehydropantoate + (6S)-5,6,7,8-tetrahydrofolate [RHEA:11824]

Sub-pathway: (R)-pantothenate from (R)-pantoate and beta-alanine
Step 1 of 1: pantoate--beta-alanine ligase (AMP-forming) (EC 6.3.2.1). Genes: panC (E5R92_00590, A0A6H1Q0I3)
  (R)-pantoate + beta-alanine + ATP = (R)-pantothenate + AMP + diphosphate + H(+) [RHEA:10912]
